Organism: Helianthus annuus
Source: MapMan bin assignment (PLAZA 5.0)

Substrate-to-CDC48 bridging factor (2):
HanXRQChr04g0126921 HanXRQChr15g0470811

MapMan bin: Protein homeostasis > ubiquitin-proteasome system > membrane-associated protein degradation > inner nuclear membrane-associated protein degradation (INMAD)
Identifier: 19.2.4.5
Parent bin: Protein homeostasis > ubiquitin-proteasome system > membrane-associated protein degradation
Child terms with annotated genes: Protein homeostasis > ubiquitin-proteasome system > membrane-associated protein degradation > inner nuclear membrane-associated protein degradation (INMAD) > substrate-to-CDC48 bridging factor (PUX3/4/5) (2)
